Carbohydrate-active enzymes of one genome, by CAZy family (locus or protein name [GenBank protein]).
Glycoside Hydrolases (GH) in 37 proteins; GlycosylTransferases (GT) in 41 proteins; Polysaccharide Lyases (PL) in 2 proteins; Carbohydrate Esterases (CE) in 11 proteins; Carbohydrate-Binding Modules (CBM) in 16 proteins

GH1 (7): EQK04_08875 [QKL25508.1]; EQK04_18675 [QKL27375.1]; EQK04_10810 [QKL25883.1]; EQK04_18200 [QKL27285.1]; EQK04_18785 [QKL27396.1]; EQK04_01270 [QKL24083.1]; EQK04_18345 [QKL27311.1]
GH3 (1): EQK04_00860 [QKL24008.1]
GH4 (3): EQK04_08920 [QKL25517.1]; EQK04_18030 [QKL27251.1]; EQK04_03405 [QKL24483.1]
GH5 (1): EQK04_08025 [QKL25345.1]
GH9+CBM3 (2): EQK04_08010 [QKL25342.1]; G4D59_07900 [QXY95726.1]
GH10 (1): EQK04_08020 [QKL25344.1]
GH11 (1): EQK04_09315 [QKL25593.1]
GH13 (1): EQK04_03710 (TreC) [QKL24543.1]
GH16 (1): EQK04_02605 [QKL24335.1]
GH23 (2): EQK04_09405 [QKL25611.1]; EQK04_05625 [QKL24888.1]
GH28 (1): EQK04_15530 [QKL26767.1]
GH30 (1): EQK04_08905 [QKL25514.1]
GH32 (1): EQK04_17765 [QKL27588.1]
GH33 (1): EQK04_15495 [QKL26760.1]
GH38 (1): EQK04_01295 (MngB) [QKL24088.1]
GH42 (1): EQK04_18595 [QKL27359.1]
GH43+CBM6 (1): EQK04_08910 [QKL25515.1]
GH43+CBM91 (1): EQK04_09335 [QKL25597.1]
GH48 (1): EQK04_08015 [QKL25343.1]
GH51 (1): EQK04_13075 [QKL26317.1]
GH53 (1): EQK04_18590 [QKL27358.1]
GH73 (2): EQK04_16700 [QKL26992.1]; EQK04_12800 [QKL26263.1]
GH105 (1): EQK04_13820 [QKL26461.1]
GH126 (1): EQK04_02250 [QKL24272.1]
GH171 (1): EQK04_00855 [QKL24007.1]
GT1 (1): EQK04_16085 [QKL26875.1]
GT2 (14): EQK04_15995 [QKL26858.1]; EQK04_17515 [QKL27150.1]; EQK04_13990 [QKL26493.1]; EQK04_09655 [QKL25660.1]; EQK04_17695 [QKL27186.1]; EQK04_03460 [QKL24494.1]; EQK04_16785 [QKL27008.1]; EQK04_15980 [QKL26855.1]; EQK04_16370 [QKL26930.1]; EQK04_02265 [QKL24275.1]; EQK04_16580 [QKL26969.1]; EQK04_03515 [QKL24505.1]; EQK04_04080 [QKL24614.1]; EQK04_17740 [QKL27195.1]
GT4 (7): EQK04_16670 [QKL26986.1]; EQK04_10080 (BshA) [QKL25742.1]; EQK04_15990 [QKL26857.1]; EQK04_16605 [QKL26974.1]; EQK04_16000 [QKL26859.1]; EQK04_16575 [QKL26968.1]; G4D59_15835 [QXY97231.1]
GT26 (1): EQK04_16690 [QKL26990.1]
GT28 (2): EQK04_07295 (MurG) [QKL25201.1]; EQK04_09825 [QKL25694.1]
GT51 (4): EQK04_14725 [QKL26610.1]; EQK04_10015 [QKL25729.1]; EQK04_04955 [QKL24760.1]; EQK04_17415 [QKL27130.1]
GT119 (7): G4D59_17630 [QXY97579.1]; EQK04_07290 (SpovE) [QKL25200.1]; G4D59_07180 (SpovE) [QXY95584.1]; EQK04_14305 (FtsW) [QKL27570.1]; G4D59_06990 (FtsW) [QXY95549.1]; EQK04_07095 (FtsW) [QKL25163.1]; EQK04_14300 (RodA) [QKL26530.1]
GT122 (2): EQK04_15985 [QKL26856.1]; G4D59_15830 [QXY97230.1]
GTnc (3): EQK04_17665 [QKL27180.1]; EQK04_03465 [QKL24495.1]; EQK04_03455 [QKL24493.1]
PL1 (1): EQK04_18085 [QKL27262.1]
PL9 (1): EQK04_18010 [QKL27247.1]
CE4 (6): EQK04_16045 [QKL26868.1]; EQK04_08090 [QKL25357.1]; EQK04_03820 (PdaA) [QKL24565.1]; EQK04_00810 (PdaB) [QKL24003.1]; EQK04_11775 [QKL26067.1]; EQK04_11740 [QKL26061.1]
CE7 (1): EQK04_01740 [QKL24171.1]
CE8 (1): EQK04_09220 [QKL25574.1]
CE9 (1): EQK04_16275 (NagA) [QKL26911.1]
CE12 (1): EQK04_03950 [QKL24588.1]
CE14 (1): EQK04_10085 (Bshb1) [QKL25743.1]
CBM50 (7): EQK04_14430 [QKL26554.1]; EQK04_06700 [QKL25090.1]; EQK04_12370 (SafA) [QKL26183.1]; EQK04_10365 [QKL25798.1]; EQK04_10400 [QKL25805.1]; EQK04_06005 [QKL24958.1]; EQK04_12510 [QKL26210.1]
CBM50+CBM50 (2): EQK04_04645 [QKL24703.1]; EQK04_09435 [QKL25617.1]
CBM50+CBM50+CBM50+CBM50 (1): EQK04_09520 [QKL25633.1]
CBM50+CBM50+GH18 (1): EQK04_19335 [QKL27491.1]
CBM63 (1): EQK04_10695 [QKL25860.1]

This is Bacillus altitudinis SCU11.